# Phosphonate and phosphinate metabolism - Phaethon lepturus (White-tailed tropicbird)
KEGG pathway plet00440
Organism: Phaethon lepturus (White-tailed tropicbird) (Eukaryotes > Animals > Birds > other Neoaves)
Derived from the reference map by orthology, which does not show that the pathway is active here.
Class: Metabolism > Metabolism of other amino acids

Natural products containing carbon-phosphorous bonds, so-called C-P compounds, are derivatives of phosphonate and phosphinate with substitution of alkyl group for hydrogen of phosphorus-hydrogen bonds. C-P compounds have been found in many organisms, but only protists and bacteria, mostly Actinobacteria, have biosynthetic capacity. A common reaction in the biosynthetic pathway is C-P bond forming reaction from phosphoenolpyruvate (PEP) to phosphonopyruvate (PnPy) catalyzed by PEP phosphomutase. 2-Aminoethylphosphonate (AEP) is the most abundant C-P compound in the natural world. AEP derivatives include phosphonoprotein, phosphonoglycan, and phosphonolipid. Other known C-P compounds are bioactive substances used in medicine (antibiotics) and agriculture (herbicide) such as fosfomycin, FR-33289, rhizocticin, and bialaphos.

Reactions
2-Aminoethylphosphonate => CMP-2-aminoethylphosphonate. CTP + 2-Aminoethylphosphonate <=> Diphosphate + CMP-2-aminoethylphosphonate (R04247, EC 2.7.7.14). Catalysed by ethanolamine-phosphate cytidylyltransferase: PCYT2 (104614750).
CMP-2-aminoethylphosphonate => Diacylglyceryl-2-aminoethylphosphonate. CMP-2-aminoethylphosphonate + 1,2-Diacyl-sn-glycerol <=> CMP + Diacylglyceryl-2-aminoethylphosphonate (R04920, EC 2.7.8.1). Catalysed by ethanolaminephosphotransferase: 104622322, SELENOI (104618989); choline/ethanolamine phosphotransferase: CEPT1 (104614863).
N-Trimethyl-2-aminoethylphosphonate => CMP-N-trimethyl-2-aminoethylphosphonate. CTP + N-Trimethyl-2-aminoethylphosphonate <=> Diphosphate + CMP-N-trimethyl-2-aminoethylphosphonate (R02590, EC 2.7.7.15). Catalysed by choline-phosphate cytidylyltransferase: PCYT1B (104620158), PCYT1A (104626229).
CMP-N-trimethyl-2-aminoethylphosphonate => Diacylglyceryl-N-trimethyl-2-aminoethylphosphonate. CMP-N-trimethyl-2-aminoethylphosphonate + 1,2-Diacyl-sn-glycerol <=> CMP + Diacylglyceryl-N-trimethyl-2-aminoethylphosphonate (R04922, EC 2.7.8.2). Catalysed by diacylglycerol cholinephosphotransferase: CHPT1 (104626728); choline/ethanolamine phosphotransferase: CEPT1.
